S phase

Organism: Arachis ipaensis
Source: Plant Reactome R-AIP-9675781; GO: mitotic S phase (GO:0000084)

Inferred computationally, by protein orthology, from the curated rice pathway; names of forms and residue numbers follow that pathway's proteins.

Part of: Mitosis
Child pathways:
- Synthesis of DNA

Participating genes (sub-pathways included) (18): Araip.1L939, Araip.2A6VZ, Araip.37CVJ, Araip.5NM7A, Araip.99G08, Araip.9J07S, Araip.A8RDR, Araip.AQ3AY, Araip.CER5U, Araip.ECF7H, Araip.EG0JS, Araip.F90HQ, Araip.FUK3E, Araip.GZK3F, Araip.H4E0W, Araip.HS28J, Araip.I4NKL, Araip.Q6TYI